Pathway: Lipoic acid metabolism - Microbacterium triticisoli
KEGG pathway mimz00785
Organism: Microbacterium triticisoli (Prokaryotes > Bacteria > Actinomycetota > Microbacterium)
Genes are placed on KEGG's reference pathway by orthology. The organism may not use every step.
Only part of this genome's gene assignments is listed here.
Class: Metabolism > Metabolism of cofactors and vitamins

## Pyruvate oxidation, pyruvate => acetyl-CoA (module M00307, complete in this genome)
Step 1: Pyruvate + Thiamin diphosphate => 2-(alpha-Hydroxyethyl)thiamine diphosphate. Pyruvate + Thiamin diphosphate <=> 2-(alpha-Hydroxyethyl)thiamine diphosphate + CO2 (R00014, EC 1.2.4.1). Catalysed by pyruvate dehydrogenase E1 component: aceE (OED01_07480).
Step 2: 2-(alpha-Hydroxyethyl)thiamine diphosphate + Enzyme N6-(lipoyl)lysine <=> [Dihydrolipoyllysine-residue acetyltransferase] S-acetyldihydrolipoyllysine + Thiamin diphosphate (R03270, EC 1.2.4.1). Catalysed by pyruvate dehydrogenase E1 component: aceE.
Step 3: [Dihydrolipoyllysine-residue acetyltransferase] S-acetyldihydrolipoyllysine => Acetyl-CoA + Enzyme N6-(dihydrolipoyl)lysine. Acetyl-CoA + Enzyme N6-(dihydrolipoyl)lysine <=> CoA + [Dihydrolipoyllysine-residue acetyltransferase] S-acetyldihydrolipoyllysine (R02569, EC 2.3.1.12). Catalysed by pyruvate dehydrogenase E2 component (dihydrolipoyllysine-residue acetyltransferase): sucB (OED01_07580).
Alternative to steps 1-3: Pyruvate => Acetyl-CoA. Pyruvate + CoA + NAD+ <=> Acetyl-CoA + CO2 + NADH + H+ (R00209, EC 1.2.1.104). Catalysed by pyruvate dehydrogenase E1 component: aceE; dihydrolipoyl dehydrogenase: lpdA (OED01_07585), lpdA (OED01_10030); pyruvate dehydrogenase E2 component (dihydrolipoyllysine-residue acetyltransferase): sucB.
Step 4: Enzyme N6-(dihydrolipoyl)lysine <=> Enzyme N6-(lipoyl)lysine. Enzyme N6-(dihydrolipoyl)lysine + NAD+ <=> Enzyme N6-(lipoyl)lysine + NADH + H+ (R07618, EC 1.8.1.4). Catalysed by dihydrolipoyl dehydrogenase: lpdA.

## Lipoic acid biosynthesis, plants and bacteria, octanoyl-ACP => dihydrolipoyl-E2/H (module M00881, complete in this genome)
Step 1: Octanoyl-[acp] => [Lipoyl-carrier protein E2]-N6-octanoyl-L-lysine. Reaction R12427.
Step 2: [Lipoyl-carrier protein E2]-N6-octanoyl-L-lysine => Enzyme N6-(dihydrolipoyl)lysine. [Lipoyl-carrier protein E2]-N6-octanoyl-L-lysine + [Fe-S] cluster scaffold protein carrying a [4Fe-4S]2+ cluster + 2 S-Adenosyl-L-methionine + 2 Reduced [2Fe-2S] ferredoxin + 8 H+ <=> Enzyme N6-(dihydrolipoyl)lysine + [Fe-S] cluster scaffold protein + 2 Hydrogen sulfide + 4 Fe2+ + 2 L-Methionine + 2 5'-Deoxyadenosine + 2 Oxidized [2Fe-2S] ferredoxin (R12423, EC 2.8.1.8). Catalysed by lipoyl synthase: lipA (OED01_06990).
Step 3: From the substrate of step 1: Octanoyl-[acp] => [Glycine cleavage system H]-N6-octanoyl-L-lysine. Reaction R12428.
Step 4: [Glycine cleavage system H]-N6-octanoyl-L-lysine => Dihydrolipoylprotein. [Glycine cleavage system H]-N6-octanoyl-L-lysine + [Fe-S] cluster scaffold protein carrying a [4Fe-4S]2+ cluster + 2 S-Adenosyl-L-methionine + 2 Reduced [2Fe-2S] ferredoxin + 8 H+ <=> Dihydrolipoylprotein + [Fe-S] cluster scaffold protein + 2 Hydrogen sulfide + 4 Fe2+ + 2 L-Methionine + 2 5'-Deoxyadenosine + 2 Oxidized [2Fe-2S] ferredoxin (R12424, EC 2.8.1.8). Catalysed by lipoyl synthase: lipA.

## Glycine cleavage system (module M00621, partly present)
Step 1: Glycine + Lipoylprotein => [Protein]-S8-aminomethyldihydrolipoyllysine + CO2. Reaction R03425.
Step 2: [Protein]-S8-aminomethyldihydrolipoyllysine + Tetrahydrofolate <=> Dihydrolipoylprotein + 5,10-Methylenetetrahydrofolate + Ammonia (R04125, EC 2.1.2.10). Catalysed by glycine cleavage system T protein (aminomethyltransferase): gcvT (OED01_05055).
Step 3: Dihydrolipoylprotein <=> Lipoylprotein. Dihydrolipoylprotein + NAD+ <=> Lipoylprotein + NADH + H+ (R03815, EC 1.8.1.4). Catalysed by dihydrolipoyl dehydrogenase: lpdA.
Step 4: From the substrate of step 2: Glycine + Tetrahydrofolate => Ammonia + 5,10-Methylenetetrahydrofolate. Glycine + Tetrahydrofolate + NAD+ <=> 5,10-Methylenetetrahydrofolate + Ammonia + CO2 + NADH + H+ (R01221, EC 1.4.1.27). Catalysed by dihydrolipoyl dehydrogenase: lpdA; glycine cleavage system T protein (aminomethyltransferase): gcvT; glycine cleavage system H protein: gcvH (OED01_05060).

## Further reactions
Links Thiamin diphosphate + 3-Methyl-2-oxobutanoic acid and 2-Methyl-1-hydroxypropyl-ThPP. 3-Methyl-2-oxobutanoic acid + Thiamin diphosphate <=> 2-Methyl-1-hydroxypropyl-ThPP + CO2 (R07599, EC 1.2.4.4). Catalysed by 2-oxoisovalerate dehydrogenase E1 component subunit alpha: pdhA (OED01_00300), pdhA (OED01_08570).
Links 2-Methyl-1-hydroxypropyl-ThPP + Enzyme N6-(lipoyl)lysine and Thiamin diphosphate + [Dihydrolipoyllysine-residue (2-methylpropanoyl)transferase] S-(2-methylpropanoyl)dihydrolipoyllysine. 2-Methyl-1-hydroxypropyl-ThPP + Enzyme N6-(lipoyl)lysine <=> [Dihydrolipoyllysine-residue (2-methylpropanoyl)transferase] S-(2-methylpropanoyl)dihydrolipoyllysine + Thiamin diphosphate (R07600, EC 1.2.4.4). Catalysed by 2-oxoisovalerate dehydrogenase E1 component subunit alpha: pdhA.
Links Thiamin diphosphate + 4-Methyl-2-oxopentanoate and 3-Methyl-1-hydroxybutyl-ThPP. 4-Methyl-2-oxopentanoate + Thiamin diphosphate <=> 3-Methyl-1-hydroxybutyl-ThPP + CO2 (R07601, EC 1.2.4.4). Catalysed by 2-oxoisovalerate dehydrogenase E1 component subunit alpha: pdhA.
Links 3-Methyl-1-hydroxybutyl-ThPP + Enzyme N6-(lipoyl)lysine and Thiamin diphosphate + [Dihydrolipoyllysine-residue (2-methylpropanoyl)transferase] S-(3-methylbutanoyl)dihydrolipoyllysine. 3-Methyl-1-hydroxybutyl-ThPP + Enzyme N6-(lipoyl)lysine <=> [Dihydrolipoyllysine-residue (2-methylpropanoyl)transferase] S-(3-methylbutanoyl)dihydrolipoyllysine + Thiamin diphosphate (R07602, EC 1.2.4.4). Catalysed by 2-oxoisovalerate dehydrogenase E1 component subunit alpha: pdhA.
Links Thiamin diphosphate + (S)-3-Methyl-2-oxopentanoic acid and 2-Methyl-1-hydroxybutyl-ThPP. (S)-3-Methyl-2-oxopentanoic acid + Thiamin diphosphate <=> 2-Methyl-1-hydroxybutyl-ThPP + CO2 (R07603, EC 1.2.4.4). Catalysed by 2-oxoisovalerate dehydrogenase E1 component subunit alpha: pdhA.
Links 2-Methyl-1-hydroxybutyl-ThPP + Enzyme N6-(lipoyl)lysine and Thiamin diphosphate + [Dihydrolipoyllysine-residue (2-methylpropanoyl)transferase] S-(2-methylbutanoyl)dihydrolipoyllysine. 2-Methyl-1-hydroxybutyl-ThPP + Enzyme N6-(lipoyl)lysine <=> [Dihydrolipoyllysine-residue (2-methylpropanoyl)transferase] S-(2-methylbutanoyl)dihydrolipoyllysine + Thiamin diphosphate (R07604, EC 1.2.4.4). Catalysed by 2-oxoisovalerate dehydrogenase E1 component subunit alpha: pdhA.

## Modules complete in this genome
Pyruvate oxidation, pyruvate => acetyl-CoA (M00307)
Lipoic acid biosynthesis, plants and bacteria, octanoyl-ACP => dihydrolipoyl-E2/H (M00881)
